A KEGG organism pathway
Organism: Apis florea (little honeybee) (Eukaryotes > Animals > Insects > Hymenoptera)
Projected from a reference pathway through KEGG orthologs, so not all of it need apply to this organism.

Reaction sequence 1:
Step 1: Palmitoyl-CoA => 3-Dehydrosphinganine. Palmitoyl-CoA + L-Serine <=> 3-Dehydrosphinganine + CoA + CO2 (R01281, EC 2.3.1.50). Catalysed by serine palmitoyltransferase: lace (100866441), Spt-I (100872227).
Step 2: 3-Dehydrosphinganine => Sphinganine. Sphinganine + NADP+ <=> 3-Dehydrosphinganine + NADPH + H+ (R02978, EC 1.1.1.102). Catalysed by 3-dehydrosphinganine reductase: Kdsr (100866107).
Step 3: Sphinganine => Dihydroceramide. Acyl-CoA + Sphinganine <=> CoA + Dihydroceramide (R06517, EC 2.3.1.291). Catalysed by sphingoid base N-palmitoyltransferase: schlank (100863664).
Step 4: Dihydroceramide => N-Acylsphingosine. Dihydroceramide + 2 Ferrocytochrome b5 + Oxygen + 2 H+ <=> N-Acylsphingosine + 2 Ferricytochrome b5 + 2 H2O (R06519, EC 1.14.19.17). Catalysed by sphingolipid 4-desaturase/C4-monooxygenase: ifc (100868778).
Step 5: N-Acylsphingosine => Sphingosine. N-Acylsphingosine + H2O <=> Fatty acid + Sphingosine (R01494, EC 3.5.1.23). Catalysed by alkaline ceramidase: bwa (100869001); neutral ceramidase: CDase (100870335).

Reaction sequence 2:
Step 1: Sphingosine => Sphingosine 1-phosphate. Sphingosine + ATP <=> Sphingosine 1-phosphate + ADP (R01926, EC 2.7.1.91). Catalysed by sphingosine kinase: Sk2 (100869776).
Step 2: Sphingosine 1-phosphate => Ethanolamine phosphate. Sphingosine 1-phosphate <=> Ethanolamine phosphate + Hexadecenal (R06516, EC 4.1.2.27). Catalysed by sphinganine-1-phosphate aldolase: Sply (100863562).

Further reactions:
  N-Acylsphingosine => Glucosylceramide. UDP-glucose + N-Acylsphingosine <=> UDP + Glucosylceramide (R01497, EC 2.4.1.80). Catalysed by ceramide glucosyltransferase: GlcT (100869143).
  Dihydroceramide => Sphinganine. Dihydroceramide + H2O <=> Fatty acid + Sphinganine (R06518, EC 3.5.1.23). Catalysed by neutral ceramidase: CDase.
  Sphinganine => Sphinganine 1-phosphate. ATP + Sphinganine <=> ADP + Sphinganine 1-phosphate (R02976, EC 2.7.1.91). Catalysed by sphingosine kinase: Sk2.
  Sphinganine 1-phosphate => Ethanolamine phosphate. Sphinganine 1-phosphate <=> Ethanolamine phosphate + Hexadecanal (R02464, EC 4.1.2.27). Catalysed by sphinganine-1-phosphate aldolase: Sply.
  Sphinganine 1-phosphate => Sphinganine. Sphinganine 1-phosphate + H2O <=> Sphinganine + Orthophosphate (R06520, EC 3.1.3.4). Catalysed by phospholipid phosphatase: LOC100863764 (100863764), wun (100868303); sphingosine-1-phosphate phosphatase 1: 100868561.
  Phytoceramide => Phytosphingosine. Phytoceramide + H2O <=> Fatty acid + Phytosphingosine (R06528, EC 3.5.1.23). Catalysed by neutral ceramidase: CDase.
  N-Acylsphingosine => Ceramide 1-phosphate. ATP + N-Acylsphingosine <=> ADP + Ceramide 1-phosphate (R01495, EC 2.7.1.138). Catalysed by ceramide kinase: Cerk (100864586).
  Ceramide 1-phosphate => N-Acylsphingosine. Ceramide 1-phosphate + H2O <=> N-Acylsphingosine + Orthophosphate (R06522, EC 3.1.3.4). Catalysed by phospholipid phosphatase: LOC100863764, wun; sphingosine-1-phosphate phosphatase 1: 100868561.
  Sphingomyelin => N-Acylsphingosine. Sphingomyelin + H2O <=> N-Acylsphingosine + Choline phosphate (R02541, EC 3.1.4.12). Catalysed by sphingomyelin phosphodiesterase: LOC100870668 (100870668); sphingomyelin phosphodiesterase 2: nSMase (100864955); sphingomyelin phosphodiesterase 4: 100863197.
  N-Acylsphingosine <=> Sphingomyelin. N-Acylsphingosine + Phosphatidylcholine <=> Sphingomyelin + 1,2-Diacyl-sn-glycerol (R08969, EC 2.7.8.27). Catalysed by sphingomyelin synthase / ceramide phosphoethanolamine synthase / phosphatidylethanolamine phospholipase C: LOC100869473 (100869473).
  N-Acylsphingosine => Ceramide phosphoethanolamine. Phosphatidylethanolamine + N-Acylsphingosine <=> Ceramide phosphoethanolamine + 1,2-Diacyl-sn-glycerol (R13541, EC 2.7.8.48). Catalysed by sphingomyelin synthase / ceramide phosphoethanolamine synthase / phosphatidylethanolamine phospholipase C: LOC100869473; ceramide phosphoethanolamine synthase / phosphatidylethanolamine phospholipase C: SMSr (100866118).
  Sphingosine => N-Acylsphingosine. Acyl-CoA + Sphingosine <=> CoA + N-Acylsphingosine (R01496, EC 2.3.1.291). Catalysed by sphingoid base N-palmitoyltransferase: schlank.
  Glucosylceramide => N-Acylsphingosine. Glucosylceramide + H2O <=> D-Glucose + N-Acylsphingosine (R01498, EC 3.2.1.45). Catalysed by glucosylceramidase: 100864706, 100864827.
  Lactosylceramide => Glucosylceramide. Lactosylceramide + H2O <=> Glucosylceramide + D-Galactose (R03355, EC 3.2.1.23). Catalysed by beta-galactosidase: 100870050.
  Gangliotriaosylceramide-II3 sulfate => Lactosylceramide sulfate. Gangliotriaosylceramide-II3 sulfate + H2O <=> Lactosylceramide sulfate + N-Acetyl-D-galactosamine (R12963, EC 3.2.1.52). Catalysed by hexosaminidase: Hexo1 (100868237), 100872279.
  Sphingosine 1-phosphate => Sphingosine. Sphingosine 1-phosphate + H2O <=> Sphingosine + Orthophosphate (R06521, EC 3.1.3.4). Catalysed by phospholipid phosphatase: LOC100863764, wun; sphingosine-1-phosphate phosphatase 1: 100868561.
  Globoside => alpha-D-Galactosyl-(1->4)-beta-D-galactosyl-(1->4)-beta-D-glucosyl-(1<->1)-ceramide. alpha-D-Galactosyl-(1->4)-beta-D-galactosyl-(1->4)-beta-D-glucosyl-(1<->1)-ceramide + N-Acetyl-D-galactosamine <=> Globoside + H2O (R04184, EC 3.2.1.52). Catalysed by hexosaminidase: Hexo1, 100872279.
  D-Galactosyl-N-acetyl-D-galactosaminyl-(N-acetylneuraminyl)-D-galactosyl-D-glucosylceramide => N-Acetyl-D-galactosaminyl-(N-acetylneuraminyl)-D-galactosyl-D-glucosylceramide. D-Galactosyl-N-acetyl-D-galactosaminyl-(N-acetylneuraminyl)-D-galactosyl-D-glucosylceramide + H2O <=> N-Acetyl-D-galactosaminyl-(N-acetylneuraminyl)-D-galactosyl-D-glucosylceramide + D-Galactose (R04633, EC 3.2.1.23). Catalysed by beta-galactosidase: 100870050.
  N-Acetyl-D-galactosaminyl-(N-acetylneuraminyl)-D-galactosyl-D-glucosylceramide => GM3. N-Acetyl-D-galactosaminyl-(N-acetylneuraminyl)-D-galactosyl-D-glucosylceramide + H2O <=> GM3 + N-Acetyl-D-galactosamine (R04586, EC 3.2.1.52). Catalysed by hexosaminidase: Hexo1, 100872279.
  GA1 => GA2. GA1 + H2O <=> GA2 + D-Galactose (R05112, EC 3.2.1.23). Catalysed by beta-galactosidase: 100870050.
  GA2 => Lactosylceramide. GA2 + H2O <=> Lactosylceramide + N-Acetyl-D-galactosamine (R03492, EC 3.2.1.52). Catalysed by hexosaminidase: Hexo1, 100872279.
  D-Glucosylsphingosine => Sphingosine. D-Glucosylsphingosine + H2O <=> D-Glucose + Sphingosine (R13178, EC 3.2.1.45). Catalysed by glucosylceramidase: 100864706, 100864827.

Other genes on the map:
  Sap-r (100866225): saposin [K12382]

This pathway is Sphingolipid metabolism - Apis florea (little honeybee).
KEGG pathway aflr00600
Class: Metabolism > Lipid metabolism

Modules complete in this genome:
  Sphingosine biosynthesis (M00099)
  Sphingosine degradation (M00100)
  Ceramide biosynthesis (M00094)
